Organism: Anaerolinea thermophila UNI-1, genome GCF_000199675.1 (Chloroflexota); 5 of 8 orthologous groups of one pathway present.

- PlsC, 1-acyl-sn-glycerol-3-phosphate acyltransferase (COG0204; EC 2.3.1.51): ANT_RS03765 (WP_013559180.1, 231 aa), ANT_RS10230 (WP_013560441.1, 228 aa), ANT_RS15390 (WP_013561453.1, 241 aa)
- CdsA, CDP-diglyceride synthetase (COG0575; EC 2.7.7.41): ANT_RS01730 (WP_013558780.1, 274 aa)
- Cls, Phosphatidylserine/phosphatidylglycerophosphate/cardiolipin synthase (COG1502; EC 2.7.8.8): ANT_RS12625 (WP_013560914.1, 342 aa)
- PgsA, Phosphatidylglycerophosphate synthase (COG0558; EC 2.7.8.5): ANT_RS04945 (WP_155818005.1, 210 aa), ANT_RS16535 (WP_013560677.1, 382 aa)
- PgpB, Membrane-associated phospholipid phosphatase (COG0671; EC 3.1.3.27): ANT_RS01810 (WP_013558796.1, 184 aa), ANT_RS11810 (WP_013560758.1, 322 aa)
Not found in this genome: PlsB (COG2937), Psd (COG0688), PgpA (COG1267)

Pathway or system: Phospholipid biosynthesis.
